MapMan bin: Carbohydrate metabolism > starch metabolism > degradation > sugar translocation > glucose transporter (GlcT)
Species: Citrus clementina
Database: MapMan bin assignment (PLAZA 5.0)
Identifier: 3.2.3.4.2
Parent bin: Carbohydrate metabolism > starch metabolism > degradation > sugar translocation

Genes assigned to this bin (1):
- LOC18038790 (plastidic glucose transporter 4)
